Organism: Saccharothrix saharensis. Proteins placed by automatic annotation (unreviewed entries).

Sub-pathway: L-homoserine from L-aspartate
Step 1 of 3: aspartate kinase (EC 2.7.2.4). Genes: FHX81_4068 (A0A543JFT0)
  L-aspartate + ATP = 4-phospho-L-aspartate + ADP [RHEA:23776]
Step 2 of 3: aspartate-semialdehyde dehydrogenase (EC 1.2.1.11). Genes: asd (FHX81_4067, A0A543JFX3)
  L-aspartate 4-semialdehyde + phosphate + NADP(+) = 4-phospho-L-aspartate + NADPH + H(+) [RHEA:24284]
Step 3 of 3: homoserine dehydrogenase (EC 1.1.1.3). Genes: FHX81_5472 (A0A543JJX9)
  L-homoserine + NAD(+) = L-aspartate 4-semialdehyde + NADH + H(+) [RHEA:15757]
  L-homoserine + NADP(+) = L-aspartate 4-semialdehyde + NADPH + H(+) [RHEA:15761]

Sub-pathway: L-methionine from L-homocysteine (MetH route)
Step 1 of 1: methionine synthase (EC 2.1.1.13). Genes: FHX81_1508 (A0A543J8R3)
  (6S)-5-methyl-5,6,7,8-tetrahydrofolate + L-homocysteine = (6S)-5,6,7,8-tetrahydrofolate + L-methionine [RHEA:11172]

Sub-pathway: O-acetyl-L-homoserine from L-homoserine
Step 1 of 1: homoserine O-acetyltransferase (EC 2.3.1.31). Genes: metXA (FHX81_5324, A0A543JJ67)
  L-homoserine + acetyl-CoA = O-acetyl-L-homoserine + CoA [RHEA:13701]

Pathway: L-methionine biosynthesis via de novo pathway (amino-acid biosynthesis) in Saccharothrix saharensis.
